Circadian rhythm - fly - Conger conger (European conger)
KEGG pathway ccog04711
Organism: Conger conger (European conger) (Eukaryotes > Animals > Fishes > other Teleostei)
Projected from a reference pathway through KEGG orthologs, so not all of it need apply to this organism.
Class: Organismal Systems > Environmental adaptation

Circadian rhythm is an internal biological clock, which enables to sustain an approximately 24-hour rhythm in the absence of environmental cues. In the fruit fly Drosophila melanogaster, seven genes that contribute to the central clock function are known: period (per), timeless (tim), Clock (Clk), cycle (cyc), vrille (vri), double-time (dbt), and shaggy (sgg). The core of the circadian clock consists of molecular feedback loops where per and tim gene products (PER and TIM proteins) eventually turn off their own transcription. The CLK/CYC heterodimer activates transcription of per and tim genes, while the PER and TIM repressor proteins accumulate in the cytoplasm. After nuclear entry of PER and TIM, transcription is inhibited by direct binding of the PER/TIM heterodimer to the CLK/CYC heterodimer. This shutoff lasts until the PER and TIM proteins are degraded allowing a new round of transcription to occur.

## Interactions and regulation (reference wiring, genes placed by orthology)
- Key: -> activation, -| inhibition, => induced expression, =| repressed expression, --- binding, -+- dissociation, ..> indirect effect, -/- lost interaction, ... state change.
- csnk1e/133113885 [CSNK1E] ... csnk1e/133113885 [CSNK1E]
- csnk1e/133113885 [CSNK1E] ... csnk1e/133113885 [CSNK1E]
- csnk1e/133113885 [CSNK1E] -| clocka
- clocka => dbpb group (dbpb, hlfa, hlfb, 133136908 [HLF])
- dbpb group => clocka

## Genes
- clocka (133126518): (RefSeq) circadian locomoter output cycles protein kaput [K02223; EC 2.3.1.48]
- 133116391: glycogen synthase kinase-3 beta isoform X1 [K03083; EC 2.7.11.26]
- 133113885: casein kinase I-like [K08960; EC 2.7.11.1]
- csnk1e (133121479): (RefSeq) casein kinase I [K08960; EC 2.7.11.1]
- dbpb (133108271): hepatic leukemia factor [K09057]
- hlfa (133114813): hepatic leukemia factor [K09057]
- hlfb (133122887): hepatic leukemia factor [K09057]
- 133136908: hepatic leukemia factor [K09057]
- atxn2l (133121537): ataxin-2 [K23625]
- atxn2 (133140280): ataxin-2 [K23625]
- 133115231: protein LSM12 [K23643]
- lsm12b (133122186): protein LSM12 [K23643]
